Pyridoxal 5'-phosphate salvage in Latimeria chalumnae

Class: Cofactor metabolism. Proteins placed by automatic annotation (unreviewed entries).

Sub-pathway: pyridoxal 5'-phosphate from pyridoxal
Step 1 of 1: pyridoxal kinase (EC 2.7.1.35). Genes: LOC102366161 (M3XJF6)
  pyridoxal + ATP = pyridoxal 5'-phosphate + ADP + H(+) [RHEA:10224]
  pyridoxine + ATP = pyridoxine 5'-phosphate + ADP + H(+) [RHEA:25108]
  pyridoxamine + ATP = pyridoxamine 5'-phosphate + ADP + H(+) [RHEA:25104]

Not placed at a step:
Other members. Genes: PNPO (H3AEB3)
